DNA damage response > interstrand crosslink (ICL) repair
Coffea canephora, MapMan bin assignment (PLAZA 5.0)

Identifier: 14.8
Parent bin: DNA damage response
Child terms with annotated genes: DNA damage response > interstrand crosslink (ICL) repair > dsDNA helicase (FANCJ) (1)

DNA damage response > interstrand crosslink (ICL) repair > dsDNA helicase (FANCJ) (1):
- Cc00_g25330
